UMP biosynthesis via salvage pathway in Mycoplasmopsis columboralis

Class: Pyrimidine metabolism. Proteins placed by automatic annotation (unreviewed entries).

Sub-pathway: UMP from uracil
Step 1 of 1: uracil phosphoribosyltransferase (EC 2.4.2.9). Genes: MCYN0673 (NCTC10179_00187, A0A449B636)
  UMP + diphosphate = 5-phospho-alpha-D-ribose 1-diphosphate + uracil [RHEA:13017]
